Glycerol degradation via glycerol kinase pathway in Coniophora puteana RWD-64-598 SS2

Class: Polyol metabolism. Proteins placed by automatic annotation (unreviewed entries).

Other members. Genes: CONPUDRAFT_126912 (A0A5M3MIP3)
